Pentose phosphate pathway in Natribacillus halophilus

Class: Carbohydrate degradation. Proteins placed by automatic annotation (unreviewed entries).

Sub-pathway: D-glyceraldehyde 3-phosphate and beta-D-fructose 6-phosphate from D-ribose 5-phosphate and D-xylulose 5-phosphate (non-oxidative stage)
Step 2 of 3: transaldolase (EC 2.2.1.2). Genes: tal (SAMN04488123_102329, A0A1G8KWY4)
  D-sedoheptulose 7-phosphate + D-glyceraldehyde 3-phosphate = D-erythrose 4-phosphate + beta-D-fructose 6-phosphate [RHEA:17053]
